Organism: Phyllostachys edulis
Source: MapMan bin assignment (PLAZA 5.0)

Genes assigned to this bin (6):
PH02Gene07853, PH02Gene15059, PH02Gene18016, PH02Gene25804, PH02Gene27367, PH02Gene33272

MapMan bin: Nutrient uptake > nitrogen assimilation > systemic nitrogen signalling > CEP-receptor kinase (CEPR)
Identifier: 25.1.1.2
Parent bin: Nutrient uptake > nitrogen assimilation > systemic nitrogen signalling
